L-methionine biosynthesis via de novo pathway in Dichanthelium oligosanthes

Class: Amino-acid biosynthesis. Proteins placed by automatic annotation (unreviewed entries).

Sub-pathway: L-homoserine from L-aspartate
Step 1 of 3: aspartate kinase (EC 2.7.2.4). Genes: BAE44_0025791 (A0A1E5UJZ9), BAE44_0020583 (A0A1E5UZY6), BAE44_0006386 (A0A1E5W5H7)
  L-aspartate + ATP = 4-phospho-L-aspartate + ADP [RHEA:23776]
Step 1 of 3: aspartate kinase (EC 2.7.2.4); homoserine dehydrogenase (EC 1.1.1.3). Genes: BAE44_0021965 (A0A1E5UVV3), BAE44_0017579 (A0A1E5V8F4)
  L-aspartate + ATP = 4-phospho-L-aspartate + ADP [RHEA:23776]
  L-homoserine + NAD(+) = L-aspartate 4-semialdehyde + NADH + H(+) [RHEA:15757]
  L-homoserine + NADP(+) = L-aspartate 4-semialdehyde + NADPH + H(+) [RHEA:15761]
Step 3 of 3: homoserine dehydrogenase (EC 1.1.1.3). Genes: BAE44_0014529 (A0A1E5VH63)
  L-homoserine + NADP(+) = L-aspartate 4-semialdehyde + NADPH + H(+) [RHEA:15761]

Sub-pathway: L-methionine from L-homocysteine (MetE route)
Step 1 of 1: 5-methyltetrahydropteroyltriglutamate--homocysteine S-methyltransferase (EC 2.1.1.14). Genes: BAE44_0006866 (A0A1E5W451), BAE44_0002804 (A0A1E5WGA1)
  5-methyltetrahydropteroyltri-L-glutamate + L-homocysteine = tetrahydropteroyltri-L-glutamate + L-methionine [RHEA:21196]
